Bacteriochlorophyll biosynthesis in Novosphingobium sediminis

Class: Porphyrin-containing compound metabolism. Proteins placed by automatic annotation (unreviewed entries).

Member: magnesium chelatase (EC 6.6.1.1). Genes: bchI (NSE01_07680, A0A512AGV1)
  protoporphyrin IX + Mg(2+) + ATP + H2O = Mg-protoporphyrin IX + ADP + phosphate + 3 H(+) [RHEA:13961]
Member: chlorophyllide a reductase (EC 1.3.7.15). Genes: NSE01_07770 (A0A512AGW0)
  bacteriochlorophyllide a + 2 oxidized [2Fe-2S]-[ferredoxin] + ADP + phosphate = 3-acetyl-3-devinylchlorophyllide a + 2 reduced [2Fe-2S]-[ferredoxin] + ATP + H2O + H(+) [RHEA:48944]
  3-deacetyl-3-(1-hydroxyethyl)bacteriochlorophyllide a + 2 oxidized [2Fe-2S]-[ferredoxin] + ADP + phosphate = 3-devinyl-3-(1-hydroxyethyl)chlorophyllide a + 2 reduced [2Fe-2S]-[ferredoxin] + ATP + H2O + H(+) [RHEA:48948]
  3-deacetyl-3-vinylbacteriochlorophyllide a + 2 oxidized [2Fe-2S]-[ferredoxin] + ADP + phosphate = chlorophyllide a + 2 reduced [2Fe-2S]-[ferredoxin] + ATP + H2O + H(+) [RHEA:37051]
Other members. Genes: NSE01_07760 (A0A512AGX8)
